Pathway: Ribosome - Vibrio alfacsensis
KEGG pathway vaf03010
Organism: Vibrio alfacsensis (Prokaryotes > Bacteria > other Gammaproteobacteria > Vibrio)
Projected from a reference pathway through KEGG orthologs, so not all of it need apply to this organism.
Class: Genetic Information Processing > Translation

[Genes]
- D1115_00160: 16S ribosomal RNA [K01977]
- D1115_00380: 16S ribosomal RNA [K01977]
- D1115_00680: 16S ribosomal RNA [K01977]
- D1115_00895: 16S ribosomal RNA [K01977]
- D1115_00925: 16S ribosomal RNA [K01977]
- D1115_01785: 16S ribosomal RNA [K01977]
- D1115_01805: 16S ribosomal RNA [K01977]
- D1115_02340: 16S ribosomal RNA [K01977]
- D1115_12555: 16S ribosomal RNA [K01977]
- D1115_15040: 16S ribosomal RNA [K01977]
- D1115_16120: 16S ribosomal RNA [K01977]
- D1115_00185: 23S ribosomal RNA [K01980]
- D1115_00395: 23S ribosomal RNA [K01980]
- D1115_00685: 23S ribosomal RNA [K01980]
- D1115_00910: 23S ribosomal RNA [K01980]
- D1115_00940: 23S ribosomal RNA [K01980]
- D1115_01790: 23S ribosomal RNA [K01980]
- D1115_01820: 23S ribosomal RNA [K01980]
- D1115_02345: 23S ribosomal RNA [K01980]
- D1115_12540: 23S ribosomal RNA [K01980]
- D1115_15020: 23S ribosomal RNA [K01980]
- D1115_16145: 23S ribosomal RNA [K01980]
- rrf (D1115_00190): 5S ribosomal RNA [K01985]
- rrf (D1115_00400): 5S ribosomal RNA [K01985]
- rrf (D1115_00690): 5S ribosomal RNA [K01985]
- rrf (D1115_00915): 5S ribosomal RNA [K01985]
- rrf (D1115_00945): 5S ribosomal RNA [K01985]
- rrf (D1115_01795): 5S ribosomal RNA [K01985]
- rrf (D1115_01825): 5S ribosomal RNA [K01985]
- rrf (D1115_02350): 5S ribosomal RNA [K01985]
- rrf (D1115_02355): 5S ribosomal RNA [K01985]
- rrf (D1115_12535): 5S ribosomal RNA [K01985]
- rrf (D1115_15015): 5S ribosomal RNA [K01985]
- rrf (D1115_16150): 5S ribosomal RNA [K01985]
- D1115_09925: 30S ribosomal protein S1 [K02945]
- rpsB (D1115_04025): 30S ribosomal protein S2 [K02967]
- D1115_13860: 30S ribosomal protein S3 [K02982]
- D1115_13770: 30S ribosomal protein S4 [K02986]
- D1115_13805: 30S ribosomal protein S5 [K02988]
- D1115_01690: 30S ribosomal protein S6 [K02990]
- D1115_01530: 30S ribosomal protein S7 [K02992]
- D1115_13820: 30S ribosomal protein S8 [K02994]
- D1115_13145: 30S ribosomal protein S9 [K02996]
- D1115_13895: 30S ribosomal protein S10 [K02946]
- D1115_13775: 30S ribosomal protein S11 [K02948]
- D1115_01525: 30S ribosomal protein S12 [K02950]
- D1115_13780: 30S ribosomal protein S13 [K02952]
- D1115_13825: 30S ribosomal protein S14 [K02954]
- D1115_03380: 30S ribosomal protein S15 [K02956]
- D1115_02985: 30S ribosomal protein S16 [K02959]
- D1115_13845: 30S ribosomal protein S17 [K02961]
- rpsR (D1115_01700): 30S ribosomal protein S18 [K02963]
- D1115_13870: 30S ribosomal protein S19 [K02965]
- D1115_12710: 30S ribosomal protein S20 [K02968]
- D1115_13295: 30S ribosomal protein S21 [K02970]
- D1115_00780: 50S ribosomal protein L1 [K02863]
- D1115_13875: 50S ribosomal protein L2 [K02886]
- D1115_13890: 50S ribosomal protein L3 [K02906]
- D1115_13885: 50S ribosomal protein L4 [K02926]
- D1115_13830: 50S ribosomal protein L5 [K02931]
- D1115_13815: 50S ribosomal protein L6 [K02933]
- D1115_01705: 50S ribosomal protein L9 [K02939]
- D1115_00785: 50S ribosomal protein L10 [K02864]
- rplK (D1115_00775): 50S ribosomal protein L11 [K02867]
- D1115_00790: 50S ribosomal protein L7/L12 [K02935]
- D1115_13150: 50S ribosomal protein L13 [K02871]
- D1115_13840: 50S ribosomal protein L14 [K02874]
- D1115_13795: 50S ribosomal protein L15 [K02876]
- D1115_13855: 50S ribosomal protein L16 [K02878]
- rplQ (D1115_13760): 50S ribosomal protein L17 [K02879]
- D1115_13810: 50S ribosomal protein L18 [K02881]
- D1115_03000: 50S ribosomal protein L19 [K02884]
- D1115_06620: 50S ribosomal protein L20 [K02887]
- rplU (D1115_13560): 50S ribosomal protein L21 [K02888]
- D1115_13865: 50S ribosomal protein L22 [K02890]
- D1115_13880: 50S ribosomal protein L23 [K02892]
- D1115_13835: 50S ribosomal protein L24 [K02895]
- D1115_06020: 50S ribosomal protein L25 [K02897]
- D1115_13555: 50S ribosomal protein L27 [K02899]
- D1115_14325: 50S ribosomal protein L28 [K02902]
- D1115_13850: 50S ribosomal protein L29 [K02904]
- D1115_13800: 50S ribosomal protein L30 [K02907]
- D1115_13900: 50S ribosomal protein L31 [K02909]
- D1115_10055: 50S ribosomal protein L32 [K02911]
- rpmG (D1115_14320): 50S ribosomal protein L33 [K02913]
- rpmH (D1115_00030): 50S ribosomal protein L34 [K02914]
- D1115_06615: 50S ribosomal protein L35 [K02916]
- D1115_13785: 50S ribosomal protein L36 [K02919]
